CoA synthesis in Raoultella ornithinolytica 2 156 04 S1 C1
Subsystem of AGORA2 Raoultella ornithinolytica 2 156 04 S1 C1, a genome-scale metabolic model of Raoultella ornithinolytica 2 156 04 S1 C1, version 2.01. It holds 11 reactions and 11 genes.

reaction | equation | compartment | EC | gene rule | PMID
3-methyl-2-oxobutanoate hydroxymethyltransferase | 3-methyl-2-oxobutanoate + Water + 5,10-Methylenetetrahydrofolate → 2-Dehydropantoate + 5,6,7,8-Tetrahydrofolate | cytosol | 2.1.2.11 | AB00_RS23395 | -
2 dehydropantoate 2 reductase | 2-Dehydropantoate + proton + Nicotinamide adenine dinucleotide phosphate - reduced ⇌ Nicotinamide adenine dinucleotide phosphate + (R)-Pantoate | cytosol | 1.1.1.169 | AB00_RS02485 or (AB00_RS15375 or AB00_RS21565) | -
pantothenate synthase | beta-alanine + ATP + (R)-Pantoate → AMP + proton + (R)-Pantothenate + Diphosphate | cytosol | 6.3.2.1 | AB00_RS23400 | -
Pantothenate Kinase | ATP + (R)-Pantothenate → D-4-Phosphopantothenate + ADP + proton | cytosol | 2.7.1.33 | AB00_RS24820 | -
Phosphopantothenate-Cysteine Ligase | D-4-Phosphopantothenate + ATP + L-cysteine → N-((R)-4-Phosphopantothenoyl)-L-cysteine + AMP + proton + Diphosphate | cytosol | 6.3.2.-, 6.3.2.5 | AB00_RS03340 | -
Phosphopantothenoylcysteine Decarboxylase | N-((R)-4-Phosphopantothenoyl)-L-cysteine + proton → Carbon dioxide + Pantetheine 4-phosphate | cytosol | 4.1.1.36 | AB00_RS03340 and AB00_RS03340 | -
Phosphopantetheine Adenylyltransferase (Ec 2.7.7.3) | ATP + proton + Pantetheine 4-phosphate → Dephospho-CoA + Diphosphate | cytosol | - | AB00_RS03365 | -
Dephospho Coenzyme A Kinase | ATP + Dephospho-CoA → ADP + Coenzyme A + proton | cytosol | 2.7.1.24 | AB00_RS23565 | -
(R)-4-Phosphopantothenate:L-Cysteine Ligase Ec:6.3.2.5 | D-4-Phosphopantothenate + CTP + L-cysteine → N-((R)-4-Phosphopantothenoyl)-L-cysteine + CMP + proton + Diphosphate | cytosol | 6.3.2.5 | AB00_RS03340 | -
acyl-carrier protein synthase | apoprotein + Coenzyme A → acyl carrier protein + proton + adenosine 3,5-bismonophosphate(4-) | cytosol | 2.7.8.7 | AB00_RS08635 | -
[acyl-carrier-protein] phosphodiesterase | acyl carrier protein + Water → apoprotein + proton + Pantetheine 4-phosphate | cytosol | 3.1.4.14 | AB00_RS21675 | -

Genes: AB00_RS08635, AB00_RS21675, AB00_RS23565, AB00_RS02485, AB00_RS15375, AB00_RS21565, AB00_RS23395, AB00_RS23400, AB00_RS24820, AB00_RS03340, AB00_RS03365